Selenocompound metabolism - Candidatus Korarchaeum cryptofilum
KEGG pathway kcr00450
Organism: Candidatus Korarchaeum cryptofilum (Prokaryotes > Archaea > Thermoproteota > Korarchaeum)
Projected from a reference pathway through KEGG orthologs, so not all of it need apply to this organism.
Only part of this genome's gene assignments is listed here.
Class: Metabolism > Metabolism of other amino acids

Reactions
- L-Selenocysteine => L-Alanine + Hydrogen selenide. L-Selenocysteine + Reduced acceptor <=> Hydrogen selenide + L-Alanine + Acceptor (R03599, EC 4.4.1.16). Catalysed by cysteine desulfurase / selenocysteine lyase: Kcr_0529, Kcr_0776.
- L-Selenocysteine => L-Selenocystathionine. O-Phosphorylhomoserine + L-Selenocysteine <=> L-Selenocystathionine + Orthophosphate (R04944, EC 2.5.1.48). Catalysed by cystathionine gamma-synthase: Kcr_0985.
- Selenohomocysteine => L-Selenomethionine. Selenohomocysteine + 5-Methyltetrahydropteroyltri-L-glutamate <=> L-Selenomethionine + Tetrahydropteroyltri-L-glutamate (R09365, EC 2.1.1.14). Catalysed by 5-methyltetrahydropteroyltriglutamate--homocysteine methyltransferase: Kcr_1091.
- L-Selenomethionine => Selenomethionyl-tRNA(Met). ATP + L-Selenomethionine + tRNA(Met) <=> AMP + Diphosphate + Selenomethionyl-tRNA(Met) (R04773, EC 6.1.1.10). Catalysed by methionyl-tRNA synthetase: Kcr_0066.
- L-Selenocysteine => L-Selenocystathionine. O-Succinyl-L-homoserine + L-Selenocysteine <=> L-Selenocystathionine + Succinate (R04946, EC 2.5.1.48). Catalysed by cystathionine gamma-synthase: Kcr_0985.
- Selenite => Hydrogen selenide. Hydrogen selenide + 3 NADP+ + 3 H2O <=> Selenite + 3 NADPH + 5 H+ (R03596, EC 1.8.1.9). Catalysed by thioredoxin reductase (NADPH): Kcr_1054.
- Methylselenic acid => Methaneselenol. 2 NADPH + 2 H+ + Methylselenic acid <=> 2 NADP+ + 2 H2O + Methaneselenol (R09372, EC 1.8.1.9). Catalysed by thioredoxin reductase (NADPH): Kcr_1054.
